# Pentose phosphate pathway - Pseudoalteromonas arctica
KEGG pathway part00030
Organism: Pseudoalteromonas arctica (Prokaryotes > Bacteria > other Gammaproteobacteria > Pseudoalteromonas)
Projected from a reference pathway through KEGG orthologs, so not all of it need apply to this organism.
Class: Metabolism > Carbohydrate metabolism

The pentose phosphate pathway is a process of glucose turnover that produces NADPH as reducing equivalents and pentoses as essential parts of nucleotides. There are two different phases in the pathway. One is irreversible oxidative phase in which glucose-6P is converted to ribulose-5P by oxidative decarboxylation, and NADPH is generated. The other is reversible non-oxidative phase in which phosphorylated sugars are interconverted to generate xylulose-5P, ribulose-5P, and ribose-5P. Phosphoribosyl pyrophosphate (PRPP) formed from ribose-5P is an activated compound used in the biosynthesis of histidine and purine/pyrimidine nucleotides. This pathway map also shows the Entner-Doudoroff pathway where 6-P-gluconate is dehydrated and then cleaved into pyruvate and glyceraldehyde-3P.

## Pentose phosphate pathway (Pentose phosphate cycle) (module M00004, complete in this genome)
Step 1: beta-D-Glucose 6-phosphate => D-Glucono-1,5-lactone 6-phosphate. beta-D-Glucose 6-phosphate + NADP+ <=> D-Glucono-1,5-lactone 6-phosphate + NADPH + H+ (R02736, EC 1.1.1.363, 1.1.1.49). Catalysed by glucose-6-phosphate 1-dehydrogenase: zwf (PARC_a1387). Alternatively: beta-D-Glucose 6-phosphate + NAD+ <=> D-Glucono-1,5-lactone 6-phosphate + NADH + H+ (R10907, EC 1.1.1.363). Catalysed by glucose-6-phosphate 1-dehydrogenase: zwf.
Step 2: D-Glucono-1,5-lactone 6-phosphate => 6-Phospho-D-gluconate. D-Glucono-1,5-lactone 6-phosphate + H2O <=> 6-Phospho-D-gluconate (R02035, EC 3.1.1.31). Catalysed by 6-phosphogluconolactonase: devB (PARC_a1388); 6-phosphogluconolactonase: pgl (PARC_a2155).
Step 3: 6-Phospho-D-gluconate => D-Ribulose 5-phosphate. 6-Phospho-D-gluconate + NADP+ <=> D-Ribulose 5-phosphate + CO2 + NADPH + H+ (R01528, EC 1.1.1.44). Catalysed by 6-phosphogluconate dehydrogenase: gnd (PARC_a2223). Alternatively: 6-Phospho-D-gluconate + NAD+ <=> D-Ribulose 5-phosphate + CO2 + NADH + H+ (R10221, EC 1.1.1.343). Catalysed by 6-phosphogluconate dehydrogenase: gnd.
Step 4: D-Ribulose 5-phosphate <=> D-Xylulose 5-phosphate (R01529, EC 5.1.3.1). Catalysed by ribulose-phosphate 3-epimerase: rpe (PARC_a0431).
Step 5: From the product of step 3: D-Ribulose 5-phosphate <=> D-Ribose 5-phosphate. D-Ribose 5-phosphate <=> D-Ribulose 5-phosphate (R01056, EC 5.3.1.6). Catalysed by ribose 5-phosphate isomerase A: rpiA (PARC_a3084).
Step 6: D-Ribose 5-phosphate + D-Xylulose 5-phosphate <=> Sedoheptulose 7-phosphate + D-Glyceraldehyde 3-phosphate. Sedoheptulose 7-phosphate + D-Glyceraldehyde 3-phosphate <=> D-Ribose 5-phosphate + D-Xylulose 5-phosphate (R01641, EC 2.2.1.1). Catalysed by transketolase: tktA (PARC_a3079).
Step 7: Sedoheptulose 7-phosphate + D-Glyceraldehyde 3-phosphate <=> D-Erythrose 4-phosphate + D-Fructose 6-phosphate (R08575, EC 2.2.1.2). Catalysed by transaldolase: talA (PARC_a3356).
Step 8: D-Erythrose 4-phosphate + D-Xylulose 5-phosphate <=> D-Fructose 6-phosphate + D-Glyceraldehyde 3-phosphate. D-Fructose 6-phosphate + D-Glyceraldehyde 3-phosphate <=> D-Erythrose 4-phosphate + D-Xylulose 5-phosphate (R01067, EC 2.2.1.1). Catalysed by transketolase: tktA.
Step 9: D-Fructose 6-phosphate <=> alpha-D-Glucose 6-phosphate. alpha-D-Glucose 6-phosphate <=> D-Fructose 6-phosphate (R13199, EC 5.3.1.9). Catalysed by glucose-6-phosphate isomerase: pgi (PARC_a1386).
Step 10: alpha-D-Glucose 6-phosphate <=> beta-D-Glucose 6-phosphate (R02739, EC 5.3.1.9). Catalysed by glucose-6-phosphate isomerase: pgi.

## Entner-Doudoroff pathway, glucose-6P => glyceraldehyde-3P + pyruvate (module M00008, complete in this genome)
Step 1: beta-D-Glucose 6-phosphate => D-Glucono-1,5-lactone 6-phosphate. Reaction R02736 (zwf), as in step 1 of module M00004.
Step 2: D-Glucono-1,5-lactone 6-phosphate => 6-Phospho-D-gluconate. Reaction R02035 (devB, pgl), as in step 2 of module M00004.
Step 3: 6-Phospho-D-gluconate => 2-Dehydro-3-deoxy-6-phospho-D-gluconate. 6-Phospho-D-gluconate <=> 2-Dehydro-3-deoxy-6-phospho-D-gluconate + H2O (R02036, EC 4.2.1.12). Catalysed by phosphogluconate dehydratase: edd (PARC_a2288).
Step 4: 2-Dehydro-3-deoxy-6-phospho-D-gluconate <=> D-Glyceraldehyde 3-phosphate + Pyruvate (R05605, EC 4.1.2.14). Catalysed by 2-dehydro-3-deoxyphosphogluconate aldolase / (4S)-4-hydroxy-2-oxoglutarate aldolase: eda (PARC_a2286), eda (PARC_a2344), eda (PARC_a2605).

## Further reactions
D-Fructose 1,6-bisphosphate <=> D-Glyceraldehyde 3-phosphate. D-Fructose 1,6-bisphosphate <=> Glycerone phosphate + D-Glyceraldehyde 3-phosphate (R01068, EC 4.1.2.13). Catalysed by fructose-bisphosphate aldolase, class II: fbaA (PARC_a3181), fbaA (PARC_a2604).
D-Ribose 5-phosphate <=> 5-Phospho-alpha-D-ribose 1-diphosphate. ATP + D-Ribose 5-phosphate <=> AMP + 5-Phospho-alpha-D-ribose 1-diphosphate (R01049, EC 2.7.6.1). Catalysed by ribose-phosphate pyrophosphokinase: prsA (PARC_a2674).
2-Dehydro-3-deoxy-D-gluconate => 2-Dehydro-3-deoxy-6-phospho-D-gluconate. ATP + 2-Dehydro-3-deoxy-D-gluconate <=> ADP + 2-Dehydro-3-deoxy-6-phospho-D-gluconate (R01541, EC 2.7.1.45). Catalysed by 2-dehydro-3-deoxygluconokinase: kdgK (PARC_a2174), kdgK (PARC_a2606).
D-Xylulose 5-phosphate => D-Glyceraldehyde 3-phosphate. D-Xylulose 5-phosphate + Orthophosphate <=> Acetyl phosphate + D-Glyceraldehyde 3-phosphate + H2O (R01621, EC 4.1.2.9). Catalysed by xylulose-5-phosphate/fructose-6-phosphate phosphoketolase: PARC_a1745.
D-Fructose 1,6-bisphosphate => D-Fructose 6-phosphate. D-Fructose 1,6-bisphosphate + H2O <=> D-Fructose 6-phosphate + Orthophosphate (R00762, EC 3.1.3.11). Catalysed by fructose-1,6-bisphosphatase I: fbp (PARC_a3440), fbp (PARC_a2603).
alpha-D-Glucose 6-phosphate <=> beta-D-Fructose 6-phosphate (R02740, EC 5.3.1.9). Catalysed by glucose-6-phosphate isomerase: pgi.
D-Gluconic acid => 6-Phospho-D-gluconate. ATP + D-Gluconic acid <=> ADP + 6-Phospho-D-gluconate (R01737, EC 2.7.1.12). Catalysed by gluconokinase: gntK (PARC_b0739).
D-Glycerate => 2-Phospho-D-glycerate. D-Glycerate + ATP <=> 2-Phospho-D-glycerate + ADP (R08572, EC 2.7.1.165). Catalysed by glycerate 2-kinase: ttuD (PARC_a3472).
D-Glucono-1,5-lactone => D-Gluconic acid. D-Glucono-1,5-lactone + H2O <=> D-Gluconic acid (R01519, EC 3.1.1.17). Catalysed by gluconolactonase: gnl (PARC_a2211).
alpha-D-Ribose 1-phosphate <=> D-Ribose 5-phosphate (R01057, EC 5.4.2.2, 5.4.2.7). Catalysed by phosphoglucomutase: pgm (PARC_a1888); phosphopentomutase: deoB (PARC_b0091).
2-Deoxy-D-ribose 1-phosphate <=> 2-Deoxy-D-ribose 5-phosphate (R02749, EC 5.4.2.7). Catalysed by phosphopentomutase: deoB.
2-Deoxy-D-ribose 5-phosphate <=> D-Glyceraldehyde 3-phosphate. 2-Deoxy-D-ribose 5-phosphate <=> D-Glyceraldehyde 3-phosphate + Acetaldehyde (R01066, EC 4.1.2.4). Catalysed by deoxyribose-phosphate aldolase: deoC (PARC_a0283).

## Modules complete in this genome
Pentose phosphate pathway (Pentose phosphate cycle) (M00004)
PRPP biosynthesis, ribose-5P => PRPP (M00005)
Pentose phosphate pathway, oxidative phase, glucose-6P => ribulose-5P (M00006)
Pentose phosphate pathway, non-oxidative phase, fructose-6P => ribose-5P (M00007)
Entner-Doudoroff pathway, glucose-6P => glyceraldehyde-3P + pyruvate (M00008)
